Organism: Polaribacter vadi. Proteins placed by automatic annotation (unreviewed entries).

Sub-pathway: 2-dehydro-3-deoxy-D-gluconate from pectin
Step 1 of 5: pectinesterase (EC 3.1.1.11). Genes: LPB3_10065 (A0A1B8TSD3)
  [(1->4)-alpha-D-galacturonosyl methyl ester](n) + n H2O = [(1->4)-alpha-D-galacturonosyl](n) + n methanol + n H(+) [RHEA:22380]
Step 4 of 5: 5-dehydro-4-deoxy-D-glucuronate isomerase (EC 5.3.1.17). Genes: kduI (LPB3_11825, A0A1B8TTS0)
  5-dehydro-4-deoxy-D-glucuronate = 3-deoxy-D-glycero-2,5-hexodiulosonate [RHEA:23896]

Pathway: pectin degradation (glycan metabolism) in Polaribacter vadi.
